FoF1-type ATP synthase in Cellulophaga algicola DSM 14237

Genome GCF_000186265.1 (Bacteroidota); 9 of 12 orthologous groups present.

- AtpA, FoF1-type ATP synthase, alpha subunit (COG0056; EC 7.1.2.2): CELAL_RS07655 (WP_013550332.1, 526 aa), CELAL_RS14865 (WP_013551711.1, 509 aa)
- AtpD, FoF1-type ATP synthase, beta subunit (COG0055; EC 7.1.2.2): CELAL_RS05725 (WP_013549953.1, 502 aa), CELAL_RS14830 (WP_013551704.1, 501 aa)
- AtpG, FoF1-type ATP synthase, gamma subunit (COG0224; EC 7.1.2.2): CELAL_RS07650 (WP_013550331.1, 286 aa), CELAL_RS14870 (WP_013551712.1, 298 aa)
- AtpH, FoF1-type ATP synthase, delta subunit (COG0712; EC 7.1.2.2): CELAL_RS07660 (WP_013550333.1, 179 aa)
- AtpC, FoF1-type ATP synthase, epsilon subunit (COG0355; EC 7.1.2.2): CELAL_RS05720 (WP_013549952.1, 93 aa), CELAL_RS14835 (WP_013551705.1, 129 aa)
- AtpB, FoF1-type ATP synthase, membrane subunit a (COG0356; EC 7.1.2.2): CELAL_RS07675 (WP_013550336.1, 398 aa), CELAL_RS14850 (WP_013551708.1, 229 aa)
- AtpF, FoF1-type ATP synthase, membrane subunit b or b' (COG0711; EC 7.1.2.2): CELAL_RS07665 (WP_013550334.1, 165 aa), CELAL_RS14860 (WP_013551710.1, 252 aa)
- AtpE, FoF1-type ATP synthase, membrane subunit c/Archaeal/vacuolar-type H+-ATPase, subunit K (COG0636; EC 7.1.2.2): CELAL_RS14855 (WP_013551709.1, 88 aa)
- AtpR, Na+-translocating membrane ATPase (N-ATPase) assembly subunit AtpR (COG5757; EC 7.1.2.2): CELAL_RS14845 (WP_013551707.1, 100 aa)
Not found in this genome: AtpI (COG3312), AtpZ (COG5336), Atp1 (COG5756)
